# Protein modification > cysteine disulfide formation > endoplasmic reticulum

Organism: Arabidopsis thaliana
Source: MapMan bin assignment (PLAZA 5.0)

Protein modification > cysteine disulfide formation > endoplasmic reticulum > thiol-disulfide oxidoreductase (ERO) (2):
ERO1 ERO2

Protein modification > cysteine disulfide formation > endoplasmic reticulum > protein disulfide isomerase (PDI-M) (2):
PDIL2-2, PDIL2-3

Protein modification > cysteine disulfide formation > endoplasmic reticulum > protein disulfide isomerase (PDI-B) (1):
- PDIL5-2 (PDI-like 5-2)

Protein modification > cysteine disulfide formation > endoplasmic reticulum > protein disulfide isomerase (PDI-L) (6):
PDIL1-2, PDIL1-1, PDIL1-3, PDIL1-6, PDIL1-5, PDIL1-4

Protein modification > cysteine disulfide formation > endoplasmic reticulum > protein disulfide isomerase (PDI-A) (2):
PDIL5-1 UNE5

Protein modification > cysteine disulfide formation > endoplasmic reticulum > protein disulfide isomerase (PDI-S) (1):
- UNE5 (thioredoxin family protein)

Identifier: 18.12.1
Parent bin: Protein modification > cysteine disulfide formation
Child terms with annotated genes: Protein modification > cysteine disulfide formation > endoplasmic reticulum > thiol-disulfide oxidoreductase (ERO) (2); Protein modification > cysteine disulfide formation > endoplasmic reticulum > protein disulfide isomerase (PDI-M) (2); Protein modification > cysteine disulfide formation > endoplasmic reticulum > protein disulfide isomerase (PDI-B) (1); Protein modification > cysteine disulfide formation > endoplasmic reticulum > protein disulfide isomerase (PDI-L) (6); Protein modification > cysteine disulfide formation > endoplasmic reticulum > protein disulfide isomerase (PDI-A) (2); Protein modification > cysteine disulfide formation > endoplasmic reticulum > protein disulfide isomerase (PDI-S) (1)
